Cellular respiration > tricarboxylic acid cycle > succinate dehydrogenase complex > assembly > flavinylation factor (SDHAF2)
Spirodela polyrhiza, MapMan bin assignment (MapMan store resource 545)

Identifier: 2.3.6.2.1
Parent bin: Cellular respiration > tricarboxylic acid cycle > succinate dehydrogenase complex > assembly

Genes assigned to this bin (2):
- spipo4g0064400
- spipo9g0067900
